Myo-inositol biosynthesis in Marmota monax

Class: Polyol metabolism. Proteins placed by automatic annotation (unreviewed entries).

Sub-pathway: myo-inositol from D-glucose 6-phosphate
Step 2 of 2: inositol-phosphate phosphatase (EC 3.1.3.25). Genes: MONAX_5E007535 (A0A5E4AX42)
  a myo-inositol phosphate + H2O = myo-inositol + phosphate [RHEA:24056]

Not placed at a step:
Other members. Genes: MONAX_5E032835 (A0A5E4CGF1)
